NAD(+) biosynthesis in Brachypodium distachyon

Class: Cofactor biosynthesis. Proteins placed by automatic annotation (unreviewed entries).

Sub-pathway: iminoaspartate from L-aspartate (oxidase route)
Step 1 of 1: L-aspartate oxidase (EC 1.4.3.16). Genes: LOC100840441 (A0A0Q3F0N7)
  L-aspartate + O2 = iminosuccinate + H2O2 [RHEA:25876]

Sub-pathway: nicotinate D-ribonucleotide from nicotinate
Step 1 of 1: nicotinate phosphoribosyltransferase (EC 6.3.4.21). Genes: LOC100826420 (I1GL49), LOC100827434 (I1IXS1)
  5-phospho-alpha-D-ribose 1-diphosphate + nicotinate + ATP + H2O = nicotinate beta-D-ribonucleotide + ADP + phosphate + diphosphate [RHEA:36163]

Sub-pathway: deamido-NAD(+) from nicotinate D-ribonucleotide
Step 1 of 1: nicotinate-nucleotide adenylyltransferase (EC 2.7.7.18); nicotinamide-nucleotide adenylyltransferase (EC 2.7.7.1). Genes: LOC100842773 (I1IDU3)
  nicotinate beta-D-ribonucleotide + ATP + H(+) = deamido-NAD(+) + diphosphate [RHEA:22860]
  beta-nicotinamide D-ribonucleotide + ATP + H(+) = diphosphate + NAD(+) [RHEA:21360]

Sub-pathway: NAD(+) from deamido-NAD(+) (L-Gln route)
Step 1 of 1: NAD(+) synthase (glutamine-hydrolyzing) (EC 6.3.5.1). Genes: LOC100825078 (I1GUX2)
  deamido-NAD(+) + L-glutamine + ATP + H2O = L-glutamate + AMP + diphosphate + NAD(+) + H(+) [RHEA:24384]

Sub-pathway: quinolinate from iminoaspartate
Step 1 of 1: quinolinate synthase (EC 2.5.1.72). Genes: LOC100835587 (A0A0Q3HDY0)
  iminosuccinate + dihydroxyacetone phosphate = quinolinate + phosphate + 2 H2O + H(+) [RHEA:25888]

Not placed at a step:
Other members. Genes: LOC100832195 (I1ISM1)
